MapMan bin: Carbohydrate metabolism > fermentation > lactic acid fermentation
Species: Arabidopsis thaliana
Database: MapMan bin assignment (PLAZA 5.0)
Identifier: 3.11.2
Parent bin: Carbohydrate metabolism > fermentation
Child terms with annotated genes: Carbohydrate metabolism > fermentation > lactic acid fermentation > L-lactate dehydrogenase (1)

Carbohydrate metabolism > fermentation > lactic acid fermentation > L-lactate dehydrogenase (1):
- AT4G17260 (Lactate/malate dehydrogenase family protein)
